# Fatty acid biosynthesis - Thermotoga maritima MSB8
KEGG pathway tmm00061
Organism: Thermotoga maritima MSB8 (Prokaryotes > Bacteria > Thermotogota > Thermotoga)
Genes are placed on KEGG's reference pathway by orthology. The organism may not use every step.
Class: Metabolism > Lipid metabolism

## Fatty acid biosynthesis, elongation (module M00083, complete in this genome)
Step 1: Acetyl-[acyl-carrier protein] + Malonyl-[acyl-carrier protein] => Acetoacetyl-[acp]. Acetyl-[acyl-carrier protein] + Malonyl-[acyl-carrier protein] <=> Acetoacetyl-[acp] + CO2 + Acyl-carrier protein (R04355, EC 2.3.1.179). Catalysed by 3-oxoacyl-[acyl-carrier-protein] synthase II: Tmari_0803.
Step 2: Acetoacetyl-[acp] <=> (3R)-3-Hydroxybutanoyl-[acyl-carrier protein]. (3R)-3-Hydroxybutanoyl-[acyl-carrier protein] + NADP+ <=> Acetoacetyl-[acp] + NADPH + H+ (R04533, EC 1.1.1.100). Catalysed by 3-oxoacyl-[acyl-carrier protein] reductase: Tmari_1176, Tmari_1732.
Step 3: (3R)-3-Hydroxybutanoyl-[acyl-carrier protein] <=> But-2-enoyl-[acyl-carrier protein]. (3R)-3-Hydroxybutanoyl-[acyl-carrier protein] <=> But-2-enoyl-[acyl-carrier protein] + H2O (R04428, EC 4.2.1.59). Catalysed by 3-hydroxyacyl-[acyl-carrier-protein] dehydratase: Tmari_0802.
Step 4: But-2-enoyl-[acyl-carrier protein] <=> Butyryl-[acp]. Butyryl-[acp] + NAD+ <=> But-2-enoyl-[acyl-carrier protein] + NADH + H+ (R04429, EC 1.3.1.9). Catalysed by enoyl-[acyl-carrier protein] reductase II: Tmari_0801.
Step 5: Butyryl-[acp] + Malonyl-[acyl-carrier protein] => 3-Oxohexanoyl-[acp]. Butyryl-[acp] + Malonyl-[acyl-carrier protein] <=> 3-Oxohexanoyl-[acp] + CO2 + Acyl-carrier protein (R04952, EC 2.3.1.179). Catalysed by 3-oxoacyl-[acyl-carrier-protein] synthase II: Tmari_0803.
Step 6: 3-Oxohexanoyl-[acp] <=> (3R)-3-Hydroxyhexanoyl-[acyl-carrier protein]. (3R)-3-Hydroxyhexanoyl-[acyl-carrier protein] + NADP+ <=> 3-Oxohexanoyl-[acp] + NADPH + H+ (R04953, EC 1.1.1.100). Catalysed by 3-oxoacyl-[acyl-carrier protein] reductase: Tmari_1176, Tmari_1732.
Step 7: (3R)-3-Hydroxyhexanoyl-[acyl-carrier protein] <=> trans-Hex-2-enoyl-[acp]. (3R)-3-Hydroxyhexanoyl-[acyl-carrier protein] <=> trans-Hex-2-enoyl-[acp] + H2O (R04954, EC 4.2.1.59). Catalysed by 3-hydroxyacyl-[acyl-carrier-protein] dehydratase: Tmari_0802.
Step 8: trans-Hex-2-enoyl-[acp] <=> Hexanoyl-[acp]. Hexanoyl-[acp] + NAD+ <=> trans-Hex-2-enoyl-[acp] + NADH + H+ (R04955, EC 1.3.1.9). Catalysed by enoyl-[acyl-carrier protein] reductase II: Tmari_0801.
Step 9: Hexanoyl-[acp] + Malonyl-[acyl-carrier protein] => 3-Oxooctanoyl-[acp]. Hexanoyl-[acp] + Malonyl-[acyl-carrier protein] <=> 3-Oxooctanoyl-[acp] + CO2 + Acyl-carrier protein (R04957, EC 2.3.1.179). Catalysed by 3-oxoacyl-[acyl-carrier-protein] synthase II: Tmari_0803.
Step 10: 3-Oxooctanoyl-[acp] <=> (3R)-3-Hydroxyoctanoyl-[acyl-carrier protein]. (3R)-3-Hydroxyoctanoyl-[acyl-carrier protein] + NADP+ <=> 3-Oxooctanoyl-[acp] + NADPH + H+ (R04536, EC 1.1.1.100). Catalysed by 3-oxoacyl-[acyl-carrier protein] reductase: Tmari_1176, Tmari_1732.
Step 11: (3R)-3-Hydroxyoctanoyl-[acyl-carrier protein] <=> trans-Oct-2-enoyl-[acp]. (3R)-3-Hydroxyoctanoyl-[acyl-carrier protein] <=> trans-Oct-2-enoyl-[acp] + H2O (R04537, EC 4.2.1.59). Catalysed by 3-hydroxyacyl-[acyl-carrier-protein] dehydratase: Tmari_0802.
Step 12: trans-Oct-2-enoyl-[acp] <=> Octanoyl-[acp]. Octanoyl-[acp] + NAD+ <=> trans-Oct-2-enoyl-[acp] + NADH + H+ (R04958, EC 1.3.1.9). Catalysed by enoyl-[acyl-carrier protein] reductase II: Tmari_0801.
Step 13: Octanoyl-[acp] + Malonyl-[acyl-carrier protein] => 3-Oxodecanoyl-[acp]. Octanoyl-[acp] + Malonyl-[acyl-carrier protein] <=> 3-Oxodecanoyl-[acp] + CO2 + Acyl-carrier protein (R04960, EC 2.3.1.179). Catalysed by 3-oxoacyl-[acyl-carrier-protein] synthase II: Tmari_0803.
Step 14: 3-Oxodecanoyl-[acp] <=> (3R)-3-Hydroxydecanoyl-[acyl-carrier protein]. (3R)-3-Hydroxydecanoyl-[acyl-carrier protein] + NADP+ <=> 3-Oxodecanoyl-[acp] + NADPH (R04534, EC 1.1.1.100). Catalysed by 3-oxoacyl-[acyl-carrier protein] reductase: Tmari_1176, Tmari_1732.
Step 15: (3R)-3-Hydroxydecanoyl-[acyl-carrier protein] <=> trans-Dec-2-enoyl-[acp]. (3R)-3-Hydroxydecanoyl-[acyl-carrier protein] <=> trans-Dec-2-enoyl-[acp] + H2O (R04535, EC 4.2.1.59). Catalysed by 3-hydroxyacyl-[acyl-carrier-protein] dehydratase: Tmari_0802.
Step 16: trans-Dec-2-enoyl-[acp] <=> Decanoyl-[acp]. Decanoyl-[acp] + NAD+ <=> trans-Dec-2-enoyl-[acp] + NADH + H+ (R04961, EC 1.3.1.9). Catalysed by enoyl-[acyl-carrier protein] reductase II: Tmari_0801.
Step 17: Decanoyl-[acp] + Malonyl-[acyl-carrier protein] => 3-Oxododecanoyl-[acp]. Decanoyl-[acp] + Malonyl-[acyl-carrier protein] <=> 3-Oxododecanoyl-[acp] + CO2 + Acyl-carrier protein (R04963, EC 2.3.1.179). Catalysed by 3-oxoacyl-[acyl-carrier-protein] synthase II: Tmari_0803.
Step 18: 3-Oxododecanoyl-[acp] <=> (3R)-3-Hydroxydodecanoyl-[acyl-carrier protein]. (3R)-3-Hydroxydodecanoyl-[acyl-carrier protein] + NADP+ <=> 3-Oxododecanoyl-[acp] + NADPH + H+ (R04964, EC 1.1.1.100). Catalysed by 3-oxoacyl-[acyl-carrier protein] reductase: Tmari_1176, Tmari_1732.
Step 19: (3R)-3-Hydroxydodecanoyl-[acyl-carrier protein] <=> trans-Dodec-2-enoyl-[acp]. (3R)-3-Hydroxydodecanoyl-[acyl-carrier protein] <=> trans-Dodec-2-enoyl-[acp] + H2O (R04965, EC 4.2.1.59). Catalysed by 3-hydroxyacyl-[acyl-carrier-protein] dehydratase: Tmari_0802.
Step 20: trans-Dodec-2-enoyl-[acp] <=> Dodecanoyl-[acyl-carrier protein]. Dodecanoyl-[acyl-carrier protein] + NAD+ <=> trans-Dodec-2-enoyl-[acp] + NADH + H+ (R04724, EC 1.3.1.9). Catalysed by enoyl-[acyl-carrier protein] reductase II: Tmari_0801.
Step 21: Dodecanoyl-[acyl-carrier protein] + Malonyl-[acyl-carrier protein] => 3-Oxotetradecanoyl-[acp]. Dodecanoyl-[acyl-carrier protein] + Malonyl-[acyl-carrier protein] <=> 3-Oxotetradecanoyl-[acp] + CO2 + Acyl-carrier protein (R04726, EC 2.3.1.179). Catalysed by 3-oxoacyl-[acyl-carrier-protein] synthase II: Tmari_0803.
Step 22: 3-Oxotetradecanoyl-[acp] <=> (3R)-3-Hydroxytetradecanoyl-[acyl-carrier protein]. (3R)-3-Hydroxytetradecanoyl-[acyl-carrier protein] + NADP+ <=> 3-Oxotetradecanoyl-[acp] + NADPH + H+ (R04566, EC 1.1.1.100). Catalysed by 3-oxoacyl-[acyl-carrier protein] reductase: Tmari_1176, Tmari_1732.
Step 23: (3R)-3-Hydroxytetradecanoyl-[acyl-carrier protein] <=> trans-Tetradec-2-enoyl-[acp]. (3R)-3-Hydroxytetradecanoyl-[acyl-carrier protein] <=> trans-Tetradec-2-enoyl-[acp] + H2O (R04568, EC 4.2.1.59). Catalysed by 3-hydroxyacyl-[acyl-carrier-protein] dehydratase: Tmari_0802.
Step 24: trans-Tetradec-2-enoyl-[acp] <=> Tetradecanoyl-[acp]. Tetradecanoyl-[acp] + NAD+ <=> trans-Tetradec-2-enoyl-[acp] + NADH + H+ (R04966, EC 1.3.1.9). Catalysed by enoyl-[acyl-carrier protein] reductase II: Tmari_0801.
Step 25: Tetradecanoyl-[acp] + Malonyl-[acyl-carrier protein] => 3-Oxohexadecanoyl-[acp]. Tetradecanoyl-[acp] + Malonyl-[acyl-carrier protein] <=> 3-Oxohexadecanoyl-[acp] + CO2 + Acyl-carrier protein (R04968, EC 2.3.1.179). Catalysed by 3-oxoacyl-[acyl-carrier-protein] synthase II: Tmari_0803.
Step 26: 3-Oxohexadecanoyl-[acp] <=> (3R)-3-Hydroxypalmitoyl-[acyl-carrier protein]. (3R)-3-Hydroxypalmitoyl-[acyl-carrier protein] + NADP+ <=> 3-Oxohexadecanoyl-[acp] + NADPH + H+ (R04543, EC 1.1.1.100). Catalysed by 3-oxoacyl-[acyl-carrier protein] reductase: Tmari_1176, Tmari_1732.
Step 27: (3R)-3-Hydroxypalmitoyl-[acyl-carrier protein] <=> trans-Hexadec-2-enoyl-[acp]. (3R)-3-Hydroxypalmitoyl-[acyl-carrier protein] <=> trans-Hexadec-2-enoyl-[acp] + H2O (R04544, EC 4.2.1.59). Catalysed by 3-hydroxyacyl-[acyl-carrier-protein] dehydratase: Tmari_0802.
Step 28: trans-Hexadec-2-enoyl-[acp] <=> Hexadecanoyl-[acp]. Hexadecanoyl-[acp] + NAD+ <=> trans-Hexadec-2-enoyl-[acp] + NADH + H+ (R04969, EC 1.3.1.9). Catalysed by enoyl-[acyl-carrier protein] reductase II: Tmari_0801.

## Further reactions
  Malonyl-CoA => Malonyl-[acyl-carrier protein]. Malonyl-CoA + Acyl-carrier protein <=> CoA + Malonyl-[acyl-carrier protein] (R01626, EC 2.3.1.39). Catalysed by [acyl-carrier-protein] S-malonyltransferase: Tmari_0799.
  Acyl-[acyl-carrier protein] + Malonyl-[acyl-carrier protein] => 3-Oxoacyl-[acyl-carrier protein]. Acyl-[acyl-carrier protein] + Malonyl-[acyl-carrier protein] <=> 3-Oxoacyl-[acyl-carrier protein] + CO2 + Acyl-carrier protein (R02768, EC 2.3.1.179). Catalysed by 3-oxoacyl-[acyl-carrier-protein] synthase II: Tmari_0803.
  3-Oxoacyl-[acyl-carrier protein] <=> (3R)-3-Hydroxyacyl-[acyl-carrier protein]. (3R)-3-Hydroxyacyl-[acyl-carrier protein] + NADP+ <=> 3-Oxoacyl-[acyl-carrier protein] + NADPH + H+ (R02767, EC 1.1.1.100). Catalysed by 3-oxoacyl-[acyl-carrier protein] reductase: Tmari_1176, Tmari_1732.
  (3R)-3-Hydroxyacyl-[acyl-carrier protein] <=> trans-2,3-Dehydroacyl-[acyl-carrier protein]. (3R)-3-Hydroxyacyl-[acyl-carrier protein] <=> trans-2,3-Dehydroacyl-[acyl-carrier protein] + H2O (R10208, EC 4.2.1.59). Catalysed by 3-hydroxyacyl-[acyl-carrier-protein] dehydratase: Tmari_0802.
  trans-2,3-Dehydroacyl-[acyl-carrier protein] <=> Acyl-[acyl-carrier protein]. Acyl-[acyl-carrier protein] + NAD+ <=> trans-2,3-Dehydroacyl-[acyl-carrier protein] + NADH + H+ (R01403, EC 1.3.1.9). Catalysed by enoyl-[acyl-carrier protein] reductase II: Tmari_0801.
  Hexadecanoyl-[acp] + Malonyl-[acyl-carrier protein] => 3-Oxostearoyl-[acp]. Hexadecanoyl-[acp] + Malonyl-[acyl-carrier protein] <=> 3-Oxostearoyl-[acp] + Acyl-carrier protein + CO2 (R07762, EC 2.3.1.179). Catalysed by 3-oxoacyl-[acyl-carrier-protein] synthase II: Tmari_0803.
  3-Oxostearoyl-[acp] <=> (3R)-3-Hydroxyoctadecanoyl-[acyl-carrier protein]. 3-Oxostearoyl-[acp] + NADPH + H+ <=> (3R)-3-Hydroxyoctadecanoyl-[acyl-carrier protein] + NADP+ (R07763, EC 1.1.1.100). Catalysed by 3-oxoacyl-[acyl-carrier protein] reductase: Tmari_1176, Tmari_1732.
  (3R)-3-Hydroxyoctadecanoyl-[acyl-carrier protein] <=> (2E)-Octadecenoyl-[acp]. (3R)-3-Hydroxyoctadecanoyl-[acyl-carrier protein] <=> (2E)-Octadecenoyl-[acp] + H2O (R07764, EC 2.3.1.-, 4.2.1.-). Catalysed by 3-hydroxyacyl-[acyl-carrier-protein] dehydratase: Tmari_0802.
  (2E)-Octadecenoyl-[acp] <=> Octadecanoyl-[acyl-carrier protein]. (2E)-Octadecenoyl-[acp] + NADH + H+ <=> Octadecanoyl-[acyl-carrier protein] + NAD+ (R07765, EC 1.3.1.9). Catalysed by enoyl-[acyl-carrier protein] reductase II: Tmari_0801.

## Other genes on the map
  Tmari_0173: Acyl carrier protein [K02078]
  Tmari_0662: Acyl carrier protein [K02078]

## Modules complete in this genome
  Fatty acid biosynthesis, elongation (M00083)
